A KEGG organism pathway
Organism: Brevibacterium flavum (Prokaryotes > Bacteria > Actinomycetota > Corynebacterium)
Projected from a reference pathway through KEGG orthologs, so not all of it need apply to this organism.

[Reactions]
* 1-Acyl-sn-glycerol 3-phosphate => Phosphatidate. Phosphatidate + CoA <=> 1-Acyl-sn-glycerol 3-phosphate + Acyl-CoA (R02241, EC 2.3.1.51). Catalysed by 1-acyl-sn-glycerol-3-phosphate acyltransferase: C628_10545.
* 1,2-Diacyl-sn-glycerol => Triacylglycerol. Triacylglycerol + CoA <=> 1,2-Diacyl-sn-glycerol + Acyl-CoA (R02251, EC 2.3.1.20). Catalysed by diacylglycerol O-acyltransferase / trehalose O-mycolyltransferase / mycolyltransferase Ag85: C628_14310.
* sn-Glycerol 3-phosphate => Glycerol. sn-Glycerol 3-phosphate + H2O <=> Glycerol + Orthophosphate (R00841, EC 3.1.3.21). Catalysed by glycerol-1-phosphatase: C628_07780.
* Glycerol => sn-Glycerol 3-phosphate. ATP + Glycerol <=> ADP + sn-Glycerol 3-phosphate (R00847, EC 2.7.1.30). Catalysed by glycerol kinase: glpK (C628_14365).
* D-Glyceraldehyde <=> D-Glycerate. D-Glyceraldehyde + NAD+ + H2O <=> D-Glycerate + NADH + H+ (R01752, EC 1.2.1.3). Catalysed by aldehyde dehydrogenase (NAD+): C628_03185, C628_13225.
* D-Glycerate => 2-Phospho-D-glycerate. D-Glycerate + ATP <=> 2-Phospho-D-glycerate + ADP (R08572, EC 2.7.1.165). Catalysed by glycerate 2-kinase: C628_10040.
* Glycerol <=> D-Glyceraldehyde. Glycerol + NADP+ <=> D-Glyceraldehyde + NADPH + H+ (R01041, EC 1.1.1.2). Catalysed by alcohol dehydrogenase (NADP+): C628_01850.

Name of this pathway: Glycerolipid metabolism - Brevibacterium flavum
KEGG pathway bfv00561
Class: Metabolism > Lipid metabolism
